One subsystem of EMBL GEMs Anaerolinea thermolimosa IMO 1, a genome-scale metabolic model of Anaerolinea thermolimosa IMO 1: 4 reactions and 2 genes.
The model file names no subsystems; reactions are grouped by the subsystem or pathway that their identifiers have in BiGG, VMH, KEGG or MetaCyc, so a group may be only a fragment of its pathway.

reaction | equation | compartment | EC | gene rule | PMID
Metanesulfonate reductase  NADPH2 | 3 H2O + 3 Nicotinamide adenine dinucleotide phosphate + Methanethiol ⇌ 4 H+ + Methanesulfonate + 3 Nicotinamide adenine dinucleotide phosphate - reduced | cytosol | 1.8.2.2 | - | -
Sulfite reductase (menaquinol) periplasmic | 3 Menaquinol 8 [cytosol] + 2 H+ [periplasm] + Sulfite [periplasm] → 3 Menaquinone 8 [cytosol] + 3 H2O [periplasm] + Hydrogen sulfide [periplasm] | several | - | WP_062195720.1 and WP_062195721.1 | -
Sulfite reductase (cytochrome) periplasmic | 8 H+ + Sulfite + 6 Periplasmic cytochromes c type - reduced → 3 H2O + Hydrogen sulfide + 6 Periplasmic cytochromes c type oxidized | periplasm | - | WP_062195721.1 | -
Thiosulfate Reductase | 2 Reduced glutathione + Thiosulfate ⇌ Oxidized glutathione + Hydrogen sulfide + Sulfite | cytosol | 2.8.1.3 | - | -

Genes: WP_062195720.1, WP_062195721.1

Subsystem: Sulfur metabolism